# Non-homologous end-joining - Phytohabitans suffuscus
KEGG pathway psuu03450
Organism: Phytohabitans suffuscus (Prokaryotes > Bacteria > Actinomycetota > Phytohabitans)
Genes are placed on KEGG's reference pathway by orthology. The organism may not use every step.
Class: Genetic Information Processing > Replication and repair

Genes:
* ku (Psuf_037710): non-homologous end joining protein Ku [K10979]
* Psuf_037720: ATP-dependent DNA ligase [K01971; EC 6.5.1.1]
* Psuf_037730: hypothetical protein [K01971; EC 6.5.1.1]
* Psuf_080730: hypothetical protein [K01971; EC 6.5.1.1]
* Psuf_080740: hypothetical protein [K01971; EC 6.5.1.1]
* Psuf_081850: hypothetical protein [K01971; EC 6.5.1.1]
* Psuf_089730: DNA polymerase domain-containing protein [K01971; EC 6.5.1.1]
* lig (Psuf_022690): ATP-dependent DNA ligase [K01971; EC 6.5.1.1]
